MapMan bin: Protein modification > protein folding > peptidyl-prolyl isomerase (Parvulin)
Species: Triticum dicoccoides
Database: MapMan bin assignment (PLAZA 5.0)
Identifier: 18.13.4
Parent bin: Protein modification > protein folding

Genes assigned to this bin (9):
LOC119333848, TRIDC2AG000780, TRIDC2AG011290, TRIDC2AG069340, TRIDC2BG000800, TRIDC2BG014100, TRIDC2BG075010, TRIDC5AG036500, TRIDC5BG038500
